Coenzyme metabolism > FMN/FAD biosynthesis > lumazine synthase (RibE)
Helianthus annuus, MapMan bin assignment (PLAZA 5.0)

Identifier: 7.10.7
Parent bin: Coenzyme metabolism > FMN/FAD biosynthesis

Genes assigned to this bin (2):
- HanXRQChr13g0392171
- HanXRQChr13g0392191
